Organism: Gordonia lacunae. Proteins placed by automatic annotation (unreviewed entries).

Sub-pathway: L-threonine from L-aspartate
Step 1 of 5: aspartate kinase (EC 2.7.2.4). Genes: CA982_01360 (A0A2C9ZJV9)
  L-aspartate + ATP = 4-phospho-L-aspartate + ADP [RHEA:23776]
Step 2 of 5: aspartate-semialdehyde dehydrogenase (EC 1.2.1.11). Genes: asd (CA982_01365, A0A2C9ZJW2)
  L-aspartate 4-semialdehyde + phosphate + NADP(+) = 4-phospho-L-aspartate + NADPH + H(+) [RHEA:24284]
Step 3 of 5: homoserine dehydrogenase (EC 1.1.1.3). Genes: CA982_13715 (A0A243Q995)
  L-homoserine + NAD(+) = L-aspartate 4-semialdehyde + NADH + H(+) [RHEA:15757]
  L-homoserine + NADP(+) = L-aspartate 4-semialdehyde + NADPH + H(+) [RHEA:15761]
Step 4 of 5: homoserine kinase (EC 2.7.1.39). Genes: thrB (CA982_13725, A0A243QBS5)
  L-homoserine + ATP = O-phospho-L-homoserine + ADP + H(+) [RHEA:13985]
Step 5 of 5: threonine synthase (EC 4.2.3.1). Genes: CA982_13720 (A0A243Q9F5)
  O-phospho-L-homoserine + H2O = L-threonine + phosphate [RHEA:10840]

Pathway: L-threonine biosynthesis (amino-acid biosynthesis) in Gordonia lacunae.
